Organism: Zea mays Il14H
Source: MaizeGDB_E2P2_Il14H E2P2 pathway table (computationally predicted pathway/genome database)

Reaction steps:
1. a ceramide + H2O => a sphingoid base + a fatty acid (EC 3.5.1.23)
   enzyme: ceramidase, encoded by Zm00028ab054630, Zm00028ab114780, Zm00028ab122630, Zm00028ab156820, Zm00028ab164030, Zm00028ab173870, Zm00028ab220150, Zm00028ab222990, Zm00028ab234570, Zm00028ab262010, Zm00028ab279150, Zm00028ab301020, Zm00028ab362780, Zm00028ab362810, Zm00028ab362850, Zm00028ab362890, Zm00028ab362930, Zm00028ab362980, Zm00028ab363010, Zm00028ab363380
2. a sphingoid base + ATP => a sphingoid 1-phosphate + ADP + H+ (EC 2.7.1.91)
   enzyme: sphingosine kinase, encoded by Zm00028ab044370, Zm00028ab109140, Zm00028ab178070, Zm00028ab332890, Zm00028ab379650, Zm00028ab439700
3. a sphingoid 1-phosphate => O-phosphoethanolamine + an aldehyde
   no enzyme is linked to this step in the database

Genes (26): Zm00028ab054630, Zm00028ab114780, Zm00028ab122630, Zm00028ab156820, Zm00028ab164030, Zm00028ab173870, Zm00028ab220150, Zm00028ab222990, Zm00028ab234570, Zm00028ab262010, Zm00028ab279150, Zm00028ab301020, Zm00028ab362780, Zm00028ab362810, Zm00028ab362850, Zm00028ab362890, Zm00028ab362930, Zm00028ab362980, Zm00028ab363010, Zm00028ab363380, Zm00028ab044370, Zm00028ab109140, Zm00028ab178070, Zm00028ab332890, Zm00028ab379650, Zm00028ab439700

The pathway described above is: ceramide degradation

Identifier: PWY-6483
Pathway class: Fatty Acid and Lipid Degradation
Evidence in the reference record: computational

Summary (from the reference record of this pathway):
General Background Sphingolipids are ubiquitous cell components present in eukaryotes and bacteria. A sphingolipid molecule is typically composed of a long-chain base (LCB, also known as sphingoid base), an amide linked fatty acyl chain, and a polar head. Ceramides (without a polar head group), glycosylceramides, and glycosylinositolphosphoceramides (GIPCs) are the predominant plant sphingolipids. Sphingomyelin, with phosphocholine as the polar head group, is the major sphingolipid in animals. Yeast contains predominantly inositolphosphoceramides (reviewed in [PMID 20028469]. Some physiological roles of sphingolipids have been determined. Ceramides have been well known as inducers of programmed cell death in animal cells, and the same role was evidenced in plants (reviewed in [PMID 20028469]). In plants, GIPCs are involved in maintaining Golgi and ER integrity, in symbiosis, and function as GPI anchors for proteins (reviewed in [PMID 20028469]). Glycosylsphingolipids play roles in increasing plasma membrane stability, reducing ion permeability and pathogenesis. They were also implicated in chilling and freezing tolerance, as well as drought tolerance in plants (reviewed in [PMID 20028469]). Free LCBs (sphingoids) and phosphorylated LCBs (LCB-Ps, sphingoid 1-phosphates) were implicated as mediators of cellular responses. Like ceramides, LCBs were shown to promote programmed cell death in mammalian and plant cells. LCB-Ps were shown to be signaling intermediates in various cellular responses such as proliferation, differentiation, and cytoskeleton organization (reviewed in [PMID 20028469]). About This Pathway Ceramides are degraded by ceramidases. Ceramidases hydrolyze the N-acyl linkage between the long chain bases and the fatty acyl moieties. Ceramidases have been well characterized from human, yeast and a number of other organisms. The only characterized plant ceramidase is a rice ceramidase which however did not act with any of the predominant plant ceramides in vitro [PMID 18547394]. Expressing the rice ceramidase in a yeast mutant increased the yeast endogenous phytoceramide level, which indicated a reverse ceramidase activity of the rice enzyme. The in planta role of this plant ceramidase is unclear. Free long chain bases liberated from ceramides are further degraded into corresponding aldehydes and a phosphorylethanolamine via the intermediate long chain base 1-phosphates.
